Pantothenate and CoA biosynthesis - Streptococcus koreensis
KEGG pathway ski00770
Organism: Streptococcus koreensis (Prokaryotes > Bacteria > Bacilli > Streptococcus)
Derived from the reference map by orthology, which does not show that the pathway is active here.
Class: Metabolism > Metabolism of cofactors and vitamins

Coenzyme A biosynthesis, pantothenate => CoA (module M00120, complete in this genome):
1. Pantothenate => D-4'-Phosphopantothenate. ATP + Pantothenate <=> ADP + D-4'-Phosphopantothenate (R03018, EC 2.7.1.33). Catalysed by type I pantothenate kinase: D7D50_06785.
2. D-4'-Phosphopantothenate => (R)-4'-Phosphopantothenoyl-L-cysteine. CTP + D-4'-Phosphopantothenate + L-Cysteine <=> CMP + Diphosphate + (R)-4'-Phosphopantothenoyl-L-cysteine (R04231, EC 6.3.2.5). Catalysed by phosphopantothenate---cysteine ligase (CTP): D7D50_08115.
3. (R)-4'-Phosphopantothenoyl-L-cysteine => Pantetheine 4'-phosphate. (R)-4'-Phosphopantothenoyl-L-cysteine <=> Pantetheine 4'-phosphate + CO2 (R03269, EC 4.1.1.36). Catalysed by phosphopantothenoylcysteine decarboxylase: coaC (D7D50_08120).
4. Pantetheine 4'-phosphate <=> Dephospho-CoA. ATP + Pantetheine 4'-phosphate <=> Diphosphate + Dephospho-CoA (R03035, EC 2.7.7.3). Catalysed by pantetheine-phosphate adenylyltransferase: coaD (D7D50_00255).
5. Dephospho-CoA => CoA. ATP + Dephospho-CoA <=> ADP + CoA (R00130, EC 2.7.1.24). Catalysed by dephospho-CoA kinase: D7D50_06070.

Further reactions:
* L-Valine <=> 3-Methyl-2-oxobutanoic acid. L-Valine + 2-Oxoglutarate <=> 3-Methyl-2-oxobutanoic acid + L-Glutamate (R01214, EC 2.6.1.42). Catalysed by branched-chain amino acid aminotransferase: D7D50_08255.
* CoA + Apo-[acyl-carrier protein] => Acyl-carrier protein + Adenosine 3',5'-bisphosphate. CoA + Apo-[acyl-carrier protein] <=> Adenosine 3',5'-bisphosphate + Acyl-carrier protein (R01625, EC 2.7.8.7). Catalysed by holo-[acyl-carrier protein] synthase: D7D50_05250.
* Pyruvate => (S)-2-Acetolactate. (S)-2-Acetolactate + CO2 <=> 2 Pyruvate (R00226, EC 2.2.1.6). Catalysed by acetolactate synthase I/II/III large subunit: D7D50_01055; acetolactate synthase I/III small subunit: ilvN (D7D50_01050).
* (S)-2-Acetolactate => (R)-2,3-Dihydroxy-3-methylbutanoate. (R)-2,3-Dihydroxy-3-methylbutanoate + NADP+ <=> (S)-2-Acetolactate + NADPH + H+ (R04439, EC 1.1.1.86). Catalysed by ketol-acid reductoisomerase: ilvC (D7D50_01045).
* (R)-2,3-Dihydroxy-3-methylbutanoate => 3-Methyl-2-oxobutanoic acid. (R)-2,3-Dihydroxy-3-methylbutanoate <=> 3-Methyl-2-oxobutanoic acid + H2O (R04441, EC 4.2.1.9). Catalysed by dihydroxy-acid dehydratase: ilvD (D7D50_02600).
* Pantetheine => Pantetheine 4'-phosphate. ATP + Pantetheine <=> ADP + Pantetheine 4'-phosphate (R02971, EC 2.7.1.33). Catalysed by type I pantothenate kinase: D7D50_06785.
* N-((R)-Pantothenoyl)-L-cysteine => (R)-4'-Phosphopantothenoyl-L-cysteine. ATP + N-((R)-Pantothenoyl)-L-cysteine <=> ADP + (R)-4'-Phosphopantothenoyl-L-cysteine (R04391, EC 2.7.1.33). Catalysed by type I pantothenate kinase: D7D50_06785.

Modules complete in this genome:
* Valine/isoleucine biosynthesis, pyruvate => valine / 2-oxobutanoate => isoleucine (M00019)
* Coenzyme A biosynthesis, pantothenate => CoA (M00120)
